# External stimuli response > multi-stress > regulatory protein (TSPO)

Organism: Glycine max
Source: MapMan bin assignment (PLAZA 5.0)

Genes assigned to this bin (3):
- Glyma.15G147800
- LOC100785785 (translocator protein homolog)
- LOC100790873 (translocator protein homolog)

Identifier: 26.12.1
Parent bin: External stimuli response > multi-stress
